EMBL GEMs Methyloversatilis discipulorum FAM1: Glycolysis
Organism: Methyloversatilis discipulorum FAM1
3 reactions and 1 gene.
The model file names no subsystems; reactions are grouped by the subsystem or pathway that their identifiers have in BiGG, VMH, KEGG or MetaCyc, so a group may be only a fragment of its pathway.

1. Dehydrogluconokinase (2DHGLCK), EC 2.7.1.13
   ATP + 2 H+ + 2-Dehydro-D-gluconate -> ADP + 6-Phospho-2-dehydro-D-gluconate  (cytosol)

2. Phosphogluconate 2 dehydrogenase (PGLCNDH), EC 1.1.1.43
   NADPH + 6-Phospho-2-dehydro-D-gluconate <-> 6-Phospho-D-gluconate + 2 H+ + NADP+  (cytosol)
   Genes: METFAM1_RS0105610

3. GADktpp, EC 1.1.99.3
   FAD [cytosol] + D-Gluconate [periplasm] <-> FADH2 [cytosol] + 2-Dehydro-D-gluconate [periplasm]